A KEGG organism pathway
Organism: Natronorubrum daqingense (Prokaryotes > Archaea > Methanobacteriota > Natronorubrum)
The steps and any description are KEGG's general ones. This genome's genes are matched to them by orthology.

Reaction sequence 1
(1) Nitrate <=> Nitrite. Nitrite + Acceptor + H2O <=> Nitrate + Reduced acceptor (R00798, EC 1.7.99.-). Catalysed by assimilatory nitrate reductase catalytic subunit: BB347_15135.
(2) Nitrite => Ammonia. Ammonia + 2 H2O + 6 Oxidized ferredoxin <=> Nitrite + 6 Reduced ferredoxin + 6 H+ (R00790, EC 1.7.7.1). Catalysed by ferredoxin-nitrite reductase: BB347_12795, BB347_15145.

Further reactions
  Ammonia => L-Glutamine. ATP + L-Glutamate + Ammonia <=> ADP + Orthophosphate + L-Glutamine (R00253, EC 6.3.1.2). Catalysed by glutamine synthetase: BB347_10035, BB347_16575.
  L-Glutamine => L-Glutamate. 2 L-Glutamate + 2 Oxidized ferredoxin <=> L-Glutamine + 2-Oxoglutarate + 2 Reduced ferredoxin + 2 H+ (R00021, EC 1.4.7.1). Catalysed by glutamate synthase (ferredoxin): BB347_10485.
  L-Glutamate <=> Ammonia. L-Glutamate + NAD+ + H2O <=> 2-Oxoglutarate + Ammonia + NADH + H+ (R00243, EC 1.4.1.3). Catalysed by glutamate dehydrogenase (NAD(P)+): BB347_02660, BB347_08895, BB347_09665.
  L-Glutamate <=> Ammonia. L-Glutamate + NADP+ + H2O <=> 2-Oxoglutarate + Ammonia + NADPH + H+ (R00248, EC 1.4.1.3). Catalysed by glutamate dehydrogenase (NAD(P)+): BB347_02660, BB347_08895, BB347_09665.
  CO2 => HCO3-. HCO3- + H+ <=> CO2 + H2O (R10092, EC 4.2.1.1). Catalysed by carbonic anhydrase: BB347_12450.
  Nitrile => Ammonia. Nitrile + 2 H2O <=> Carboxylate + Ammonia (R00540, EC 3.5.5.1). Catalysed by nitrilase: BB347_03220.

Other genes on the map
  BB347_13220: MFS transporter [K02575]
  BB347_15140: MFS transporter [K02575]

The pathway described above: Nitrogen metabolism - Natronorubrum daqingense
KEGG pathway hda00910
Class: Metabolism > Energy metabolism

Modules complete in this genome
  Assimilatory nitrate reduction, nitrate => ammonia (M00531)
